D-xylose degradation in Clavispora lusitaniae ATCC 42720

Class: Carbohydrate metabolism. Proteins placed by automatic annotation (unreviewed entries).

Member: D-xylose reductase (NADPH) (EC 1.1.1.431); D-xylose reductase [NAD(P)H] (EC 1.1.1.307); D-xylose reductase (NADH) (EC 1.1.1.430). Genes: CLUG_01135 (C4XYW2)
  xylitol + NADP(+) = D-xylose + NADPH + H(+) [RHEA:27445]
  xylitol + NAD(+) = D-xylose + NADH + H(+) [RHEA:27441]
